Pathway: One carbon pool by folate - Methanothermus fervidus
KEGG pathway mfv00670
Organism: Methanothermus fervidus (Prokaryotes > Archaea > Methanobacteriota > Methanothermus)
Derived from the reference map by orthology, which does not show that the pathway is active here.
Class: Metabolism > Metabolism of cofactors and vitamins

## Reactions
- Tetrahydrofolate <=> 5,10-Methylenetetrahydrofolate. 5,10-Methylenetetrahydrofolate + Glycine + H2O <=> Tetrahydrofolate + L-Serine (R00945, EC 2.1.2.1). Catalysed by glycine hydroxymethyltransferase: Mfer_0802.
- L-Methionine => S-Adenosyl-L-methionine. Orthophosphate + Diphosphate + S-Adenosyl-L-methionine <=> ATP + L-Methionine + H2O (R00177, EC 2.5.1.6). Catalysed by S-adenosylmethionine synthetase: Mfer_1116.
- 5,10-Methylenetetrahydrofolate <=> Dihydrofolate. dUMP + 5,10-Methylenetetrahydrofolate <=> Dihydrofolate + dTMP (R02101, EC 2.1.1.45). Catalysed by thymidylate synthase: Mfer_0255.

## Other genes on the map
- Mfer_1051: FAD-dependent pyridine nucleotide-disulfide oxidoreductase [K00382; EC 1.8.1.4]
